Target: A6I819
Organism: Rattus norvegicus (translated from human by orthology)
Evidence: text mining, prediction, high-throughput screens or automatic expansion of pathway diagrams; not curated as such by hand
Identifier: A6I819

Text-mined or predicted regulation:
1. Transcription factors without a cited paper, each regulates transcription of A6I819: A0A0A0MY02, A0A0G2JXN7, A0A0G2K7Q3, A0A8I5ZMT2, A0A8I5ZW83, A0A8I5ZY95, A0A8I6AKC1, A6HIJ2, A6HJ62, A6HRJ3, A6HTZ6, A6JIQ4, A6JL60, A6JL80, A6K2T4, A6K4S7, A6KC47, A6KCI3, Arid3a, Ascl1, Atf2, Atf3, Atf7, B0BMU5, Bach2, Batf, Bcl6, Bhlhe40, Brf2, Cdx2, Cebpd, Clock, Creb1, Crem, E2f6, Ebf1, Eomes, Epas1, Erg, Esrra, Fli1, Fosl2, Foxk2, Foxo1, Grhl2, Irf1, Irf2, Jun, Jund, Klf6, Lyl1, Maf, Mafb, Maff, Mafg, Maz, Mef2a, Mef2c, Meis1, Meis2, Mitf, Mxi1, Myod1, Neurod1, Nfe2, Nfe2l2, Nfic, Nr1h2, Nr1h3, Nr3c1, Pax5, Pdx1, Pgr, Pknox1, Prox1, Q6MG87, Rara, Rela, Rxra, Smad1, Smad3, Smad4, Snai2, Sox11, Sox6, Sox9, Sp1, Stat5b, Tbp, Tcf12, Tcf7l2, Tead4, Terf1, Tp53, Tp63, Usf2, Yy1, Zc3h8, Zeb1, Zeb2, Zfp318, Zfp658, Zhx2, Znf143, Znf24, Zzz3 [ReMap, DoRothEA confidence D]; A0A8I5ZMQ8, Ets1, Fos, Foxp1, Gata2, Hnf4a, Prdm14 [PAZAR, ReMap, DoRothEA confidence B]; A6IHU9, Egr1, Esr1, Foxa1, Gata3, Tfap2c [PAZAR, DoRothEA confidence D]; Bcl11a, Foxm1, Runx2, Runx3 [ARACNe-GTEx, ReMap, DoRothEA confidence C]; Cebpb, Max [ENCODE-distal, ReMap, DoRothEA confidence D]; E2f2 [RegNetwork, TRED, DoRothEA confidence D]; Fosl1 [HOCOMOCO, JASPAR, ReMap, DoRothEA confidence C]; Gata1, Nfkb1 [ENCODE-proximal, ReMap, DoRothEA confidence D]; Nfya, Nfyb [ENCODE-distal]; Nr2f2, Rbpj [JASPAR, ReMap, DoRothEA confidence C]; Nr4a1, Tcf3 [HOCOMOCO, ReMap, DoRothEA confidence C]; Runx1, Spi1 [ARACNe-GTEx, PAZAR, ReMap, DoRothEA confidence B]; Tal1 [ENCODE-distal, PAZAR, ReMap, DoRothEA confidence B]